Xylene degradation - Alkalihalophilus pseudofirmus
KEGG pathway bpf00622
Organism: Alkalihalophilus pseudofirmus (Prokaryotes > Bacteria > Bacilli > Alkalihalophilus)
Projected from a reference pathway through KEGG orthologs, so not all of it need apply to this organism.
Class: Metabolism > Xenobiotics biodegradation and metabolism

Reactions:
* 2-Hydroxy-2,4-pentadienoate => 4-Hydroxy-2-oxopentanoate. 2-Hydroxy-2,4-pentadienoate + H2O <=> 4-Hydroxy-2-oxopentanoate (R02601, EC 4.2.1.80). Catalysed by 2-keto-4-pentenoate hydratase: BpOF4_12600.
* 4-Hydroxy-2-oxopentanoate => Pyruvate + Acetaldehyde. Acetaldehyde + Pyruvate <=> 4-Hydroxy-2-oxopentanoate (R00750, EC 4.1.3.39). Catalysed by 4-hydroxy 2-oxovalerate aldolase: BpOF4_12610.
* Acetaldehyde <=> Acetyl-CoA. Acetaldehyde + CoA + NAD+ <=> Acetyl-CoA + NADH + H+ (R00228, EC 1.2.1.10). Catalysed by acetaldehyde dehydrogenase: BpOF4_12605.
* 4-Methylcatechol => 2-Hydroxy-5-methyl-cis,cis-muconic semialdehyde. 4-Methylcatechol + Oxygen <=> 2-Hydroxy-5-methyl-cis,cis-muconic semialdehyde (R05295, EC 1.13.11.2). Catalysed by catechol 2,3-dioxygenase: BpOF4_17485.
* 2-Hydroxy-5-methyl-cis,cis-muconic semialdehyde => 2-Hydroxy-5-methyl-cis,cis-muconate. 2-Hydroxy-5-methyl-cis,cis-muconic semialdehyde + NAD+ + H2O <=> 2-Hydroxy-5-methyl-cis,cis-muconate + NADH + H+ (R05353, EC 1.2.1.85). Catalysed by aminomuconate-semialdehyde/2-hydroxymuconate-6-semialdehyde dehydrogenase: BpOF4_12595.
* 2-Hydroxy-5-methyl-cis,cis-muconate <=> 2-Oxo-5-methyl-cis-muconate (R05389, EC 5.3.2.6). Catalysed by 4-oxalocrotonate tautomerase: BpOF4_07175, BpOF4_12620.
* 2-Oxo-5-methyl-cis-muconate => 2-Hydroxy-cis-hex-2,4-dienoate. 2-Oxo-5-methyl-cis-muconate <=> 2-Hydroxy-cis-hex-2,4-dienoate + CO2 (R05374, EC 4.1.1.77). Catalysed by 2-oxo-3-hexenedioate decarboxylase: BpOF4_12615.
* 2,3-Dihydroxytoluene => 2-Hydroxy-6-keto-2,4-heptadienoate. 2,3-Dihydroxytoluene + Oxygen <=> 2-Hydroxy-6-keto-2,4-heptadienoate (R04089, EC 1.13.11.2). Catalysed by catechol 2,3-dioxygenase: BpOF4_17485.

Modules complete in this genome:
* Catechol meta-cleavage, catechol => acetyl-CoA / 4-methylcatechol => propanoyl-CoA (M00569)
